Organism: Rattus norvegicus (translated from human by orthology)
Evidence: text mining, prediction, high-throughput screens or automatic expansion of pathway diagrams; not curated as such by hand

Text-mined or predicted regulation:
A6HC66 regulates transcription of [this gene product] [PAZAR, DoRothEA confidence D; PMID 21447827]
Jun (Transcription factor Jun) induces transcription of [this gene product] [ExTRI; PMID 10618645]
Transcription factors without a cited paper, each regulates transcription of [this gene product]: A0A8I5ZMQ8 [ARACNe-GTEx, PAZAR, DoRothEA confidence D]; Brf2 [ReMap, DoRothEA confidence D]; Egr1 [ENCODE-proximal, PAZAR, DoRothEA confidence D]; Ets1, Foxa1, Hnf4a, Mitf, Spi1 [PAZAR, DoRothEA confidence D]

Target: A0A8I6A7K0
Identifier: A0A8I6A7K0